IMP biosynthesis via salvage pathway in Schleiferilactobacillus perolens DSM 12744

Class: Purine metabolism. Proteins placed by automatic annotation (unreviewed entries).

Sub-pathway: IMP from hypoxanthine
Step 1 of 1: hypoxanthine phosphoribosyltransferase (EC 2.4.2.8). Genes: FD09_GL001191 (A0A0R1MLP3)
  GMP + diphosphate = guanine + 5-phospho-alpha-D-ribose 1-diphosphate [RHEA:25424]
  IMP + diphosphate = hypoxanthine + 5-phospho-alpha-D-ribose 1-diphosphate [RHEA:17973]
